1,6-anhydro-N-acetylmuramate degradation in Oceanobacillus limi

Class: Amino-sugar metabolism. Proteins placed by automatic annotation (unreviewed entries).

Member: anhydro-N-acetylmuramic acid kinase (EC 2.7.1.170). Genes: anmK (SAMN05216389_10540, A0A1I0BIM1)
  1,6-anhydro-N-acetyl-beta-muramate + ATP + H2O = N-acetyl-D-muramate 6-phosphate + ADP + H(+) [RHEA:24952]
